Organism: Spirodela polyrhiza
Source: MapMan bin assignment (PLAZA 5.0)

Genes assigned to this bin (2):
- Spipo1G0079900
- Spipo12G0015500

MapMan bin: Phytohormone action > signalling peptides > NCRP (non-cysteine-rich-peptide) category > GLV/RGF/CLEL-peptide activity > RGF-precursor polypeptide
Identifier: 11.10.1.8.1
Parent bin: Phytohormone action > signalling peptides > NCRP (non-cysteine-rich-peptide) category > GLV/RGF/CLEL-peptide activity
